Pathway: Phosphonate and phosphinate metabolism - Cryptosporidium parvum
KEGG pathway cpv00440
Organism: Cryptosporidium parvum (Eukaryotes > Protists > Alveolates > Apicomplexans)
Genes are placed on KEGG's reference pathway by orthology. The organism may not use every step.
Class: Metabolism > Metabolism of other amino acids

Reactions:
  2-Aminoethylphosphonate => CMP-2-aminoethylphosphonate. CTP + 2-Aminoethylphosphonate <=> Diphosphate + CMP-2-aminoethylphosphonate (R04247, EC 2.7.7.14). Catalysed by ethanolamine-phosphate cytidylyltransferase: cgd7_2950.
  CMP-2-aminoethylphosphonate => Diacylglyceryl-2-aminoethylphosphonate. CMP-2-aminoethylphosphonate + 1,2-Diacyl-sn-glycerol <=> CMP + Diacylglyceryl-2-aminoethylphosphonate (R04920, EC 2.7.8.1). Catalysed by ethanolaminephosphotransferase: cgd4_2790, cgd4_390.
  N-Trimethyl-2-aminoethylphosphonate => CMP-N-trimethyl-2-aminoethylphosphonate. CTP + N-Trimethyl-2-aminoethylphosphonate <=> Diphosphate + CMP-N-trimethyl-2-aminoethylphosphonate (R02590, EC 2.7.7.15). Catalysed by choline-phosphate cytidylyltransferase: cgd8_1150.
